UMP biosynthesis via de novo pathway in Salinicoccus hispanicus

Class: Pyrimidine metabolism. Proteins placed by automatic annotation (unreviewed entries).

Sub-pathway: (S)-dihydroorotate from bicarbonate
Step 1 of 3: carbamoyl-phosphate synthase (glutamine-hydrolyzing) (EC 6.3.5.5); glutaminase (EC 3.5.1.2). Genes: carA (GQ671_00695, A0A6N8U0H3)
  hydrogencarbonate + L-glutamine + 2 ATP + H2O = carbamoyl phosphate + L-glutamate + 2 ADP + phosphate + 2 H(+) [RHEA:18633]
  L-glutamine + H2O = L-glutamate + NH4(+) [RHEA:15889]
Step 1 of 3: carbamoyl-phosphate synthase (glutamine-hydrolyzing) (EC 6.3.5.5); carbamoyl-phosphate synthase (ammonia) (EC 6.3.4.16). Genes: carB (GQ671_00700, A0A6N8TYQ1)
  hydrogencarbonate + L-glutamine + 2 ATP + H2O = carbamoyl phosphate + L-glutamate + 2 ADP + phosphate + 2 H(+) [RHEA:18633]
  hydrogencarbonate + NH4(+) + 2 ATP = carbamoyl phosphate + 2 ADP + phosphate + 2 H(+) [RHEA:18029]
Step 2 of 3: aspartate carbamoyltransferase (EC 2.1.3.2). Genes: pyrB (GQ671_00685, A0A6N8TVS0)
  carbamoyl phosphate + L-aspartate = N-carbamoyl-L-aspartate + phosphate + H(+) [RHEA:20013]
Step 3 of 3: dihydroorotase (EC 3.5.2.3). Genes: pyrC (GQ671_00690, A0A6N8TV90)
  (S)-dihydroorotate + H2O = N-carbamoyl-L-aspartate + H(+) [RHEA:24296]

Sub-pathway: orotate from (S)-dihydroorotate (NAD(+) route)
Step 1 of 1: dihydroorotate dehydrogenase (NAD(+)) (EC 1.3.1.14). Genes: pyrD (GQ671_00710, A0A6N8TV81)
  (S)-dihydroorotate + NAD(+) = orotate + NADH + H(+) [RHEA:13513]
  (S)-dihydroorotate + A = orotate + AH2 [RHEA:18073]

Sub-pathway: UMP from orotate
Step 1 of 2: orotate phosphoribosyltransferase (EC 2.4.2.10). Genes: pyrE (GQ671_00720, A0A6N8TVV2)
  orotidine 5'-phosphate + diphosphate = orotate + 5-phospho-alpha-D-ribose 1-diphosphate [RHEA:10380]
Step 2 of 2: orotidine-5'-phosphate decarboxylase (EC 4.1.1.23). Genes: pyrF (GQ671_00715, A0A6N8U2D7)
  orotidine 5'-phosphate + H(+) = UMP + CO2 [RHEA:11596]

Not placed at a step:
Other members. Genes: pyrK (GQ671_00705, A0A6N8TXW4)
